Membrane Metabolism in Labrenzia alexandrii DFL 11
Subsystem of EMBL GEMs Labrenzia alexandrii DFL 11, a genome-scale metabolic model of Labrenzia alexandrii DFL 11. It holds 10 reactions and 1 gene.
The model file names no subsystems; reactions are grouped by the subsystem or pathway that their identifiers have in BiGG, VMH, KEGG or MetaCyc, so a group may be only a fragment of its pathway.

1. FASm220
   3 H+ + (S)-Methylmalonyl-CoA + 2 NADPH + Arachidic acid → CO2 + CoA + H2O + 2 NADP+ + Methyl behenic acid  (cytosol)
   Genes: WP_008196225.1

2. FASm240
   3 H+ + (S)-Methylmalonyl-CoA + 2 NADPH + Methyl behenic acid → CO2 + CoA + H2O + 2 NADP+ + Dimethyl lignoceric acid  (cytosol)
   Genes: WP_008196225.1

3. FASm260
   3 H+ + (S)-Methylmalonyl-CoA + 2 NADPH + Dimethyl lignoceric acid → CO2 + CoA + H2O + 2 NADP+ + Tri-methyl hexacosanoate  (cytosol)
   Genes: WP_008196225.1

4. FASm280
   3 H+ + (S)-Methylmalonyl-CoA + 2 NADPH + Tri-methyl hexacosanoate → CO2 + CoA + H2O + 2 NADP+ + Tetra-methyl octacosanoate  (cytosol)
   Genes: WP_008196225.1

5. PDIMAS
   2 H+ + 2 Tetra-methyl octacosanoate + Phthiocerol A → 2 H2O + Phthiocerol dimycocerosate A (Mtb)  (cytosol)

6. GGLUCT2
   5 L Glutamyl L alanine → L-Alanine + 5-Oxoproline  (cytosol)

7. PREPTHS
   14 H+ + 2 Malonyl-CoA + 2 (S)-Methylmalonyl-CoA + 10 NADPH + Eicosanoyl-ACP (n-C20:0) → 2 CO2 + 4 CoA + 5 H2O + 10 NADP+ + Phthiocerol precursor bound ACP  (cytosol)

8. PREPHACPH
   H2O + Phthiocerol precursor bound ACP → Acyl carrier protein + H+ + Phthiocerol precursor  (cytosol)

9. PHTHDLS
   H+ + Phthiocerol precursor → CO2 + Phthiodolone  (cytosol)

10. PHTHS
   S-Adenosyl-L-methionine + NADPH + Phthiodolone → S-Adenosyl-L-homocysteine + NADP+ + Phthiocerol A  (cytosol)